Organism: Planktothrix agardhii NIVA-CYA 126/8. Proteins placed by automatic annotation (unreviewed entries).

Member: cysteine desulfurase (EC 2.8.1.7). Genes: iscS (A19Y_2649, A0A073CIJ7)
  (sulfur carrier)-H + L-cysteine = (sulfur carrier)-SH + L-alanine [RHEA:43892]

Pathway: iron-sulfur cluster biosynthesis (cofactor biosynthesis) in Planktothrix agardhii NIVA-CYA 126/8.
